C.cajan_38887 targets
Cajanus cajan, PlantRegMap

Method: promoter scan with the factor's binding motif, no further support

Genes with the motif in their promoter (1835):
C.cajan_00039, C.cajan_00047, C.cajan_00051, C.cajan_00066, C.cajan_00123, C.cajan_00164, C.cajan_00171, C.cajan_00252, C.cajan_00261, C.cajan_00277, C.cajan_00316, C.cajan_00354, C.cajan_00358, C.cajan_00375, C.cajan_00418, C.cajan_00433, C.cajan_00570, C.cajan_00669, C.cajan_00741, C.cajan_00746, C.cajan_00808, C.cajan_00847, C.cajan_00849, C.cajan_00890, C.cajan_00908,
C.cajan_00970, C.cajan_00983, C.cajan_00984, C.cajan_01022, C.cajan_01025, C.cajan_01031, C.cajan_01041, C.cajan_01046, C.cajan_01154, C.cajan_01163, C.cajan_01177, C.cajan_01204, C.cajan_01303, C.cajan_01323, C.cajan_01326, C.cajan_01354, C.cajan_01393, C.cajan_01408, C.cajan_01414, C.cajan_01415, C.cajan_01441, C.cajan_01456, C.cajan_01459, C.cajan_01461, C.cajan_01462,
C.cajan_01519, C.cajan_01576, C.cajan_01588, C.cajan_01598, C.cajan_01601, C.cajan_01678, C.cajan_01707, C.cajan_01735, C.cajan_01746, C.cajan_01748, C.cajan_01766, C.cajan_01769, C.cajan_01771, C.cajan_01789, C.cajan_01815, C.cajan_01853, C.cajan_01864, C.cajan_01962, C.cajan_01980, C.cajan_02012, C.cajan_02026, C.cajan_02061, C.cajan_02082, C.cajan_02091, C.cajan_02192,
C.cajan_02293, C.cajan_02302, C.cajan_02311, C.cajan_02312, C.cajan_02330, C.cajan_02360, C.cajan_02391, C.cajan_02449, C.cajan_02579, C.cajan_02595, C.cajan_02598, C.cajan_02643, C.cajan_02683, C.cajan_02709, C.cajan_02765, C.cajan_02773, C.cajan_02797, C.cajan_02866, C.cajan_02874, C.cajan_02875, C.cajan_02876, C.cajan_02908, C.cajan_02944, C.cajan_03012, C.cajan_03035,
C.cajan_03077, C.cajan_03088, C.cajan_03097, C.cajan_03107, C.cajan_03113, C.cajan_03163, C.cajan_03178, C.cajan_03188, C.cajan_03208, C.cajan_03210, C.cajan_03240, C.cajan_03303, C.cajan_03394, C.cajan_03413, C.cajan_03421, C.cajan_03423, C.cajan_03433, C.cajan_03434, C.cajan_03448, C.cajan_03449, C.cajan_03476, C.cajan_03506, C.cajan_03520, C.cajan_03533, C.cajan_03548,
C.cajan_03577, C.cajan_03590, C.cajan_03629, C.cajan_03649, C.cajan_03652, C.cajan_03669, C.cajan_03671, C.cajan_03674, C.cajan_03723, C.cajan_03745, C.cajan_03750, C.cajan_03766, C.cajan_03821, C.cajan_03869, C.cajan_03881, C.cajan_03975, C.cajan_03979, C.cajan_03983, C.cajan_03986, C.cajan_04004, C.cajan_04006, C.cajan_04026, C.cajan_04046, C.cajan_04048, C.cajan_04067,
C.cajan_04095, C.cajan_04106, C.cajan_04108, C.cajan_04111, C.cajan_04136, C.cajan_04138, C.cajan_04167, C.cajan_04185, C.cajan_04208, C.cajan_04240, C.cajan_04250, C.cajan_04274, C.cajan_04310, C.cajan_04371, C.cajan_04409, C.cajan_04418, C.cajan_04424, C.cajan_04461, C.cajan_04471, C.cajan_04519, C.cajan_04538, C.cajan_04572, C.cajan_04575, C.cajan_04618, C.cajan_04637,
C.cajan_04693, C.cajan_04704, C.cajan_04710, C.cajan_04737, C.cajan_04755, C.cajan_04757, C.cajan_04766, C.cajan_04781, C.cajan_04846, C.cajan_04860, C.cajan_04869, C.cajan_04883, C.cajan_04905, C.cajan_04921, C.cajan_04994, C.cajan_05005, C.cajan_05015, C.cajan_05024, C.cajan_05027, C.cajan_05031, C.cajan_05058, C.cajan_05103, C.cajan_05115, C.cajan_05123, C.cajan_05145,
C.cajan_05243, C.cajan_05252, C.cajan_05262, C.cajan_05263, C.cajan_05265, C.cajan_05266, C.cajan_05288, C.cajan_05313, C.cajan_05335, C.cajan_05371, C.cajan_05447, C.cajan_05455, C.cajan_05461, C.cajan_05462, C.cajan_05519, C.cajan_05616, C.cajan_05642, C.cajan_05650, C.cajan_05687, C.cajan_05732, C.cajan_05770, C.cajan_05793, C.cajan_05847, C.cajan_05848, C.cajan_05874,
C.cajan_05908, C.cajan_05920, C.cajan_06022, C.cajan_06025, C.cajan_06058, C.cajan_06068, C.cajan_06069, C.cajan_06072, C.cajan_06092, C.cajan_06109, C.cajan_06142, C.cajan_06151, C.cajan_06188, C.cajan_06197, C.cajan_06199, C.cajan_06215, C.cajan_06238, C.cajan_06251, C.cajan_06253, C.cajan_06259, C.cajan_06305, C.cajan_06309, C.cajan_06310, C.cajan_06336, C.cajan_06349,
C.cajan_06350, C.cajan_06384, C.cajan_06465, C.cajan_06481, C.cajan_06487, C.cajan_06501, C.cajan_06527, C.cajan_06562, C.cajan_06566, C.cajan_06642, C.cajan_06697, C.cajan_06723, C.cajan_06748, C.cajan_06763, C.cajan_06779, C.cajan_06780, C.cajan_06793, C.cajan_06794, C.cajan_06801, C.cajan_06840, C.cajan_06906, C.cajan_06935, C.cajan_06939, C.cajan_06964, C.cajan_06982,
C.cajan_06988, C.cajan_07004, C.cajan_07038, C.cajan_07055, C.cajan_07113, C.cajan_07188, C.cajan_07222, C.cajan_07225, C.cajan_07234, C.cajan_07242, C.cajan_07244, C.cajan_07254, C.cajan_07258, C.cajan_07261, C.cajan_07289, C.cajan_07313, C.cajan_07328, C.cajan_07359, C.cajan_07409, C.cajan_07425, C.cajan_07437, C.cajan_07438, C.cajan_07446, C.cajan_07462, C.cajan_07478,
C.cajan_07511, C.cajan_07543, C.cajan_07572, C.cajan_07617, C.cajan_07642, C.cajan_07643, C.cajan_07687, C.cajan_07716, C.cajan_07733, C.cajan_07742, C.cajan_07779, C.cajan_07832, C.cajan_07839, C.cajan_07840, C.cajan_07864, C.cajan_07966, C.cajan_07967, C.cajan_07993, C.cajan_08008, C.cajan_08022, C.cajan_08043, C.cajan_08059, C.cajan_08082, C.cajan_08111, C.cajan_08152,
C.cajan_08155, C.cajan_08198, C.cajan_08217, C.cajan_08252, C.cajan_08282, C.cajan_08308, C.cajan_08379, C.cajan_08421, C.cajan_08430, C.cajan_08452, C.cajan_08547, C.cajan_08550, C.cajan_08578, C.cajan_08579, C.cajan_08595, C.cajan_08676, C.cajan_08686, C.cajan_08714, C.cajan_08766, C.cajan_08801, C.cajan_08820, C.cajan_08876, C.cajan_08889, C.cajan_08901, C.cajan_08902,
C.cajan_08969, C.cajan_08990, C.cajan_08996, C.cajan_08999, C.cajan_09008, C.cajan_09019, C.cajan_09020, C.cajan_09022, C.cajan_09038, C.cajan_09069, C.cajan_09087, C.cajan_09114, C.cajan_09182, C.cajan_09189, C.cajan_09195, C.cajan_09205, C.cajan_09206, C.cajan_09232, C.cajan_09242, C.cajan_09280, C.cajan_09294, C.cajan_09305, C.cajan_09463, C.cajan_09473, C.cajan_09474,
C.cajan_09488, C.cajan_09489, C.cajan_09494, C.cajan_09507, C.cajan_09561, C.cajan_09572, C.cajan_09573, C.cajan_09590, C.cajan_09592, C.cajan_09620, C.cajan_09621, C.cajan_09626, C.cajan_09635, C.cajan_09655, C.cajan_09656, C.cajan_09659, C.cajan_09713, C.cajan_09732, C.cajan_09735, C.cajan_09742, C.cajan_09757, C.cajan_09775, C.cajan_09780, C.cajan_09784, C.cajan_09791,
C.cajan_09810, C.cajan_09815, C.cajan_09822, C.cajan_09826, C.cajan_09840, C.cajan_09900, C.cajan_09906, C.cajan_09918, C.cajan_09928, C.cajan_09929, C.cajan_09932, C.cajan_09938, C.cajan_09970, C.cajan_10011, C.cajan_10042, C.cajan_10104, C.cajan_10148, C.cajan_10182, C.cajan_10208, C.cajan_10217, C.cajan_10231, C.cajan_10248, C.cajan_10262, C.cajan_10296, C.cajan_10332,
C.cajan_10348, C.cajan_10401, C.cajan_10438, C.cajan_10443, C.cajan_10511, C.cajan_10538, C.cajan_10635, C.cajan_10649, C.cajan_10703, C.cajan_10738, C.cajan_10746, C.cajan_10758, C.cajan_10760, C.cajan_10789, C.cajan_10803, C.cajan_10817, C.cajan_10821, C.cajan_10826, C.cajan_10843, C.cajan_10901, C.cajan_10971, C.cajan_10972, C.cajan_10996, C.cajan_11011, C.cajan_11026,
C.cajan_11039, C.cajan_11044, C.cajan_11097, C.cajan_11113, C.cajan_11114, C.cajan_11140, C.cajan_11157, C.cajan_11159, C.cajan_11160, C.cajan_11163, C.cajan_11188, C.cajan_11256, C.cajan_11258, C.cajan_11274, C.cajan_11298, C.cajan_11304, C.cajan_11385, C.cajan_11395, C.cajan_11420, C.cajan_11426, C.cajan_11500, C.cajan_11502, C.cajan_11537, C.cajan_11538, C.cajan_11578,
C.cajan_11598, C.cajan_11617, C.cajan_11633, C.cajan_11638, C.cajan_11643, C.cajan_11652, C.cajan_11660, C.cajan_11661, C.cajan_11665, C.cajan_11678, C.cajan_11704, C.cajan_11717, C.cajan_11727, C.cajan_11751, C.cajan_11764, C.cajan_11782, C.cajan_11784, C.cajan_11808, C.cajan_11848, C.cajan_11850, C.cajan_11852, C.cajan_11853, C.cajan_11874, C.cajan_11875, C.cajan_11983,
C.cajan_11986, C.cajan_12036, C.cajan_12062, C.cajan_12076, C.cajan_12101, C.cajan_12112, C.cajan_12137, C.cajan_12154, C.cajan_12172, C.cajan_12198, C.cajan_12202, C.cajan_12224, C.cajan_12270, C.cajan_12274, C.cajan_12276, C.cajan_12301, C.cajan_12325, C.cajan_12328, C.cajan_12337, C.cajan_12348, C.cajan_12349, C.cajan_12352, C.cajan_12356, C.cajan_12450, C.cajan_12488,
C.cajan_12489, C.cajan_12532, C.cajan_12536, C.cajan_12545, C.cajan_12578, C.cajan_12601, C.cajan_12613, C.cajan_12628, C.cajan_12638, C.cajan_12645, C.cajan_12666, C.cajan_12693, C.cajan_12717, C.cajan_12722, C.cajan_12724, C.cajan_12752, C.cajan_12767, C.cajan_12773, C.cajan_12799, C.cajan_12801, C.cajan_12811, C.cajan_12827, C.cajan_12839, C.cajan_12847, C.cajan_12850,
C.cajan_12924, C.cajan_12926, C.cajan_13103, C.cajan_13106, C.cajan_13107, C.cajan_13123, C.cajan_13143, C.cajan_13144, C.cajan_13162, C.cajan_13179, C.cajan_13182, C.cajan_13257, C.cajan_13272, C.cajan_13273, C.cajan_13401, C.cajan_13411, C.cajan_13413, C.cajan_13435, C.cajan_13466, C.cajan_13471, C.cajan_13472, C.cajan_13559, C.cajan_13585, C.cajan_13589, C.cajan_13595,
C.cajan_13661, C.cajan_13701, C.cajan_13711, C.cajan_13766, C.cajan_13803, C.cajan_13828, C.cajan_13839, C.cajan_13873, C.cajan_13875, C.cajan_13902, C.cajan_13913, C.cajan_13935, C.cajan_13940, C.cajan_13947, C.cajan_14030, C.cajan_14065, C.cajan_14081, C.cajan_14144, C.cajan_14163, C.cajan_14195, C.cajan_14214, C.cajan_14234, C.cajan_14371, C.cajan_14376, C.cajan_14379,
C.cajan_14411, C.cajan_14416, C.cajan_14425, C.cajan_14465, C.cajan_14469, C.cajan_14485, C.cajan_14505, C.cajan_14514, C.cajan_14575, C.cajan_14600, C.cajan_14688, C.cajan_14719, C.cajan_14729, C.cajan_14782, C.cajan_14820, C.cajan_14863, C.cajan_14909, C.cajan_15028, C.cajan_15038, C.cajan_15059, C.cajan_15067, C.cajan_15072, C.cajan_15136, C.cajan_15159, C.cajan_15167,
C.cajan_15226, C.cajan_15266, C.cajan_15267, C.cajan_15312, C.cajan_15350, C.cajan_15398, C.cajan_15424, C.cajan_15491, C.cajan_15505, C.cajan_15518, C.cajan_15534, C.cajan_15542, C.cajan_15567, C.cajan_15582, C.cajan_15593, C.cajan_15595, C.cajan_15597, C.cajan_15600, C.cajan_15651, C.cajan_15699, C.cajan_15713, C.cajan_15726, C.cajan_15728, C.cajan_15751, C.cajan_15780,
C.cajan_15838, C.cajan_15932, C.cajan_15935, C.cajan_15948, C.cajan_15956, C.cajan_15968, C.cajan_16006, C.cajan_16044, C.cajan_16061, C.cajan_16066, C.cajan_16092, C.cajan_16129, C.cajan_16163, C.cajan_16269, C.cajan_16299, C.cajan_16382, C.cajan_16414, C.cajan_16437, C.cajan_16465, C.cajan_16477, C.cajan_16502, C.cajan_16506, C.cajan_16555, C.cajan_16557, C.cajan_16560,
C.cajan_16566, C.cajan_16568, C.cajan_16583, C.cajan_16625, C.cajan_16638, C.cajan_16639, C.cajan_16649, C.cajan_16658, C.cajan_16698, C.cajan_16711, C.cajan_16740, C.cajan_16802, C.cajan_16830, C.cajan_16904, C.cajan_16920, C.cajan_16966, C.cajan_16973, C.cajan_17050, C.cajan_17065, C.cajan_17068, C.cajan_17106, C.cajan_17114, C.cajan_17134, C.cajan_17137, C.cajan_17138,
C.cajan_17204, C.cajan_17211, C.cajan_17213, C.cajan_17235, C.cajan_17269, C.cajan_17290, C.cajan_17327, C.cajan_17338, C.cajan_17387, C.cajan_17407, C.cajan_17422, C.cajan_17425, C.cajan_17426, C.cajan_17511, C.cajan_17556, C.cajan_17607, C.cajan_17651, C.cajan_17664, C.cajan_17674, C.cajan_17698, C.cajan_17708, C.cajan_17740, C.cajan_17742, C.cajan_17759, C.cajan_17829,
C.cajan_17854, C.cajan_17910, C.cajan_17931, C.cajan_18007, C.cajan_18029, C.cajan_18073, C.cajan_18115, C.cajan_18210, C.cajan_18226, C.cajan_18237, C.cajan_18249, C.cajan_18284, C.cajan_18319, C.cajan_18343, C.cajan_18472, C.cajan_18564, C.cajan_18614, C.cajan_18648, C.cajan_18685, C.cajan_18702, C.cajan_18708, C.cajan_18736, C.cajan_18746, C.cajan_18748, C.cajan_18767,
C.cajan_18781, C.cajan_18812, C.cajan_18941, C.cajan_18947, C.cajan_18954, C.cajan_18962, C.cajan_18999, C.cajan_19041, C.cajan_19082, C.cajan_19094, C.cajan_19154, C.cajan_19158, C.cajan_19172, C.cajan_19173, C.cajan_19218, C.cajan_19222, C.cajan_19273, C.cajan_19275, C.cajan_19287, C.cajan_19332, C.cajan_19378, C.cajan_19380, C.cajan_19385, C.cajan_19393, C.cajan_19418,
C.cajan_19423, C.cajan_19426, C.cajan_19463, C.cajan_19475, C.cajan_19477, C.cajan_19482, C.cajan_19489, C.cajan_19499, C.cajan_19539, C.cajan_19583, C.cajan_19614, C.cajan_19656, C.cajan_19687, C.cajan_19690, C.cajan_19746, C.cajan_19755, C.cajan_19761, C.cajan_19789, C.cajan_19790, C.cajan_19797, C.cajan_19799, C.cajan_19829, C.cajan_19864, C.cajan_19885, C.cajan_19892,
C.cajan_19907, C.cajan_19954, C.cajan_19955, C.cajan_19981, C.cajan_19987, C.cajan_19993, C.cajan_20011, C.cajan_20071, C.cajan_20076, C.cajan_20086, C.cajan_20100, C.cajan_20112, C.cajan_20116, C.cajan_20118, C.cajan_20131, C.cajan_20150, C.cajan_20162, C.cajan_20163, C.cajan_20188, C.cajan_20189, C.cajan_20190, C.cajan_20205, C.cajan_20247, C.cajan_20288, C.cajan_20293,
C.cajan_20302, C.cajan_20315, C.cajan_20328, C.cajan_20381, C.cajan_20391, C.cajan_20402, C.cajan_20421, C.cajan_20443, C.cajan_20487, C.cajan_20494, C.cajan_20508, C.cajan_20513, C.cajan_20647, C.cajan_20736, C.cajan_20742, C.cajan_20748, C.cajan_20775, C.cajan_20790, C.cajan_20822, C.cajan_20866, C.cajan_20877, C.cajan_20959, C.cajan_20990, C.cajan_21028, C.cajan_21089,
C.cajan_21123, C.cajan_21155, C.cajan_21156, C.cajan_21158, C.cajan_21164, C.cajan_21202, C.cajan_21205, C.cajan_21252, C.cajan_21253, C.cajan_21279, C.cajan_21291, C.cajan_21313, C.cajan_21316, C.cajan_21330, C.cajan_21344, C.cajan_21449, C.cajan_21456, C.cajan_21458, C.cajan_21481, C.cajan_21502, C.cajan_21528, C.cajan_21569, C.cajan_21570, C.cajan_21588, C.cajan_21611,
C.cajan_21617, C.cajan_21626, C.cajan_21640, C.cajan_21648, C.cajan_21710, C.cajan_21752, C.cajan_21793, C.cajan_21812, C.cajan_21823, C.cajan_21834, C.cajan_21846, C.cajan_21847, C.cajan_21856, C.cajan_21858, C.cajan_21875, C.cajan_21915, C.cajan_21972, C.cajan_22030, C.cajan_22044, C.cajan_22110, C.cajan_22128, C.cajan_22142, C.cajan_22143, C.cajan_22183, C.cajan_22189,
C.cajan_22268, C.cajan_22312, C.cajan_22347, C.cajan_22349, C.cajan_22357, C.cajan_22361, C.cajan_22383, C.cajan_22449, C.cajan_22484, C.cajan_22532, C.cajan_22566, C.cajan_22616, C.cajan_22661, C.cajan_22683, C.cajan_22696, C.cajan_22722, C.cajan_22737, C.cajan_22765, C.cajan_22777, C.cajan_22789, C.cajan_22839, C.cajan_22848, C.cajan_22855, C.cajan_22900, C.cajan_22931,
C.cajan_22948, C.cajan_22954, C.cajan_22959, C.cajan_22983, C.cajan_22997, C.cajan_23026, C.cajan_23097, C.cajan_23110, C.cajan_23118, C.cajan_23167, C.cajan_23210, C.cajan_23292, C.cajan_23324, C.cajan_23329, C.cajan_23378, C.cajan_23379, C.cajan_23386, C.cajan_23417, C.cajan_23436, C.cajan_23475, C.cajan_23506, C.cajan_23509, C.cajan_23520, C.cajan_23521, C.cajan_23540,
C.cajan_23550, C.cajan_23599, C.cajan_23640, C.cajan_23704, C.cajan_23710, C.cajan_23778, C.cajan_23925, C.cajan_23947, C.cajan_23990, C.cajan_23994, C.cajan_24016, C.cajan_24024, C.cajan_24047, C.cajan_24067, C.cajan_24071, C.cajan_24091, C.cajan_24093, C.cajan_24104, C.cajan_24108, C.cajan_24113, C.cajan_24117, C.cajan_24252, C.cajan_24310, C.cajan_24359, C.cajan_24361,
C.cajan_24395, C.cajan_24396, C.cajan_24422, C.cajan_24447, C.cajan_24454, C.cajan_24473, C.cajan_24514, C.cajan_24521, C.cajan_24531, C.cajan_24548, C.cajan_24555, C.cajan_24564, C.cajan_24582, C.cajan_24591, C.cajan_24652, C.cajan_24666, C.cajan_24685, C.cajan_24757, C.cajan_24791, C.cajan_24882, C.cajan_24894, C.cajan_24902, C.cajan_24916, C.cajan_24918, C.cajan_24935,
C.cajan_24941, C.cajan_24983, C.cajan_24989, C.cajan_25016, C.cajan_25077, C.cajan_25144, C.cajan_25216, C.cajan_25220, C.cajan_25242, C.cajan_25243, C.cajan_25247, C.cajan_25274, C.cajan_25310, C.cajan_25319, C.cajan_25324, C.cajan_25332, C.cajan_25352, C.cajan_25411, C.cajan_25414, C.cajan_25469, C.cajan_25478, C.cajan_25482, C.cajan_25493, C.cajan_25499, C.cajan_25509,
C.cajan_25525, C.cajan_25539, C.cajan_25584, C.cajan_25593, C.cajan_25611, C.cajan_25620, C.cajan_25643, C.cajan_25645, C.cajan_25648, C.cajan_25651, C.cajan_25684, C.cajan_25699, C.cajan_25714, C.cajan_25716, C.cajan_25746, C.cajan_25760, C.cajan_25765, C.cajan_25820, C.cajan_25842, C.cajan_25893, C.cajan_25902, C.cajan_25908, C.cajan_25968, C.cajan_26000, C.cajan_26081,
C.cajan_26099, C.cajan_26133, C.cajan_26178, C.cajan_26210, C.cajan_26216, C.cajan_26252, C.cajan_26255, C.cajan_26258, C.cajan_26339, C.cajan_26386, C.cajan_26387, C.cajan_26405, C.cajan_26421, C.cajan_26428, C.cajan_26442, C.cajan_26471, C.cajan_26479, C.cajan_26482, C.cajan_26529, C.cajan_26546, C.cajan_26567, C.cajan_26603, C.cajan_26611, C.cajan_26615, C.cajan_26653,
C.cajan_26665, C.cajan_26687, C.cajan_26743, C.cajan_26753, C.cajan_26761, C.cajan_26773, C.cajan_26782, C.cajan_26799, C.cajan_26823, C.cajan_26830, C.cajan_26857, C.cajan_26886, C.cajan_26893, C.cajan_26923, C.cajan_26948, C.cajan_26951, C.cajan_26953, C.cajan_26957, C.cajan_26959, C.cajan_26968, C.cajan_26985, C.cajan_26986, C.cajan_27009, C.cajan_27048, C.cajan_27081,
C.cajan_27099, C.cajan_27120, C.cajan_27168, C.cajan_27202, C.cajan_27248, C.cajan_27255, C.cajan_27256, C.cajan_27266, C.cajan_27295, C.cajan_27301, C.cajan_27339, C.cajan_27390, C.cajan_27448, C.cajan_27473, C.cajan_27515, C.cajan_27555, C.cajan_27559, C.cajan_27581, C.cajan_27582, C.cajan_27585, C.cajan_27597, C.cajan_27615, C.cajan_27629, C.cajan_27694, C.cajan_27725,
C.cajan_27759, C.cajan_27765, C.cajan_27803, C.cajan_27865, C.cajan_27880, C.cajan_27939, C.cajan_27945, C.cajan_27975, C.cajan_27976, C.cajan_28035, C.cajan_28036, C.cajan_28096, C.cajan_28100, C.cajan_28115, C.cajan_28139, C.cajan_28239, C.cajan_28334, C.cajan_28343, C.cajan_28392, C.cajan_28414, C.cajan_28449, C.cajan_28455, C.cajan_28507, C.cajan_28552, C.cajan_28553,
C.cajan_28587, C.cajan_28593, C.cajan_28635, C.cajan_28685, C.cajan_28730, C.cajan_28732, C.cajan_28734, C.cajan_28763, C.cajan_28769, C.cajan_28823, C.cajan_28826, C.cajan_28829, C.cajan_28831, C.cajan_28836, C.cajan_28908, C.cajan_28910, C.cajan_28926, C.cajan_29012, C.cajan_29042, C.cajan_29061, C.cajan_29073, C.cajan_29077, C.cajan_29099, C.cajan_29126, C.cajan_29165,
C.cajan_29177, C.cajan_29185, C.cajan_29191, C.cajan_29247, C.cajan_29266, C.cajan_29281, C.cajan_29321, C.cajan_29346, C.cajan_29351, C.cajan_29359, C.cajan_29430, C.cajan_29480, C.cajan_29490, C.cajan_29532, C.cajan_29555, C.cajan_29611, C.cajan_29643, C.cajan_29713, C.cajan_29714, C.cajan_29731, C.cajan_29771, C.cajan_29816, C.cajan_29820, C.cajan_29833, C.cajan_29848,
C.cajan_29857, C.cajan_29869, C.cajan_29871, C.cajan_29882, C.cajan_29974, C.cajan_29993, C.cajan_30012, C.cajan_30034, C.cajan_30039, C.cajan_30066, C.cajan_30104, C.cajan_30120, C.cajan_30122, C.cajan_30127, C.cajan_30203, C.cajan_30219, C.cajan_30226, C.cajan_30231, C.cajan_30296, C.cajan_30347, C.cajan_30384, C.cajan_30390, C.cajan_30468, C.cajan_30511, C.cajan_30529,
C.cajan_30539, C.cajan_30557, C.cajan_30568, C.cajan_30597, C.cajan_30606, C.cajan_30612, C.cajan_30625, C.cajan_30654, C.cajan_30661, C.cajan_30676, C.cajan_30677, C.cajan_30681, C.cajan_30685, C.cajan_30711, C.cajan_30726, C.cajan_30758, C.cajan_30922, C.cajan_30931, C.cajan_30984, C.cajan_30995, C.cajan_31014, C.cajan_31042, C.cajan_31071, C.cajan_31075, C.cajan_31083,
C.cajan_31099, C.cajan_31115, C.cajan_31139, C.cajan_31154, C.cajan_31161, C.cajan_31213, C.cajan_31221, C.cajan_31284, C.cajan_31322, C.cajan_31333, C.cajan_31342, C.cajan_31366, C.cajan_31389, C.cajan_31394, C.cajan_31423, C.cajan_31454, C.cajan_31496, C.cajan_31545, C.cajan_31550, C.cajan_31560, C.cajan_31586, C.cajan_31603, C.cajan_31616, C.cajan_31638, C.cajan_31651,
C.cajan_31656, C.cajan_31686, C.cajan_31701, C.cajan_31762, C.cajan_31768, C.cajan_31788, C.cajan_31790, C.cajan_31796, C.cajan_31809, C.cajan_31832, C.cajan_31915, C.cajan_31923, C.cajan_31931, C.cajan_31951, C.cajan_32011, C.cajan_32033, C.cajan_32036, C.cajan_32046, C.cajan_32053, C.cajan_32090, C.cajan_32118, C.cajan_32123, C.cajan_32131, C.cajan_32154, C.cajan_32168,
C.cajan_32188, C.cajan_32260, C.cajan_32272, C.cajan_32277, C.cajan_32308, C.cajan_32346, C.cajan_32351, C.cajan_32361, C.cajan_32384, C.cajan_32387, C.cajan_32478, C.cajan_32479, C.cajan_32497, C.cajan_32536, C.cajan_32608, C.cajan_32656, C.cajan_32679, C.cajan_32698, C.cajan_32722, C.cajan_32731, C.cajan_32734, C.cajan_32769, C.cajan_32783, C.cajan_32799, C.cajan_32820,
C.cajan_32824, C.cajan_32849, C.cajan_32865, C.cajan_32873, C.cajan_32874, C.cajan_32913, C.cajan_32936, C.cajan_32953, C.cajan_32991, C.cajan_33092, C.cajan_33141, C.cajan_33165, C.cajan_33170, C.cajan_33195, C.cajan_33215, C.cajan_33259, C.cajan_33263, C.cajan_33266, C.cajan_33301, C.cajan_33352, C.cajan_33363, C.cajan_33479, C.cajan_33482, C.cajan_33490, C.cajan_33494,
C.cajan_33564, C.cajan_33601, C.cajan_33631, C.cajan_33659, C.cajan_33708, C.cajan_33711, C.cajan_33892, C.cajan_33920, C.cajan_33941, C.cajan_34019, C.cajan_34040, C.cajan_34118, C.cajan_34173, C.cajan_34193, C.cajan_34221, C.cajan_34243, C.cajan_34249, C.cajan_34258, C.cajan_34341, C.cajan_34342, C.cajan_34373, C.cajan_34408, C.cajan_34462, C.cajan_34531, C.cajan_34550,
C.cajan_34563, C.cajan_34577, C.cajan_34592, C.cajan_34593, C.cajan_34622, C.cajan_34627, C.cajan_34654, C.cajan_34668, C.cajan_34674, C.cajan_34680, C.cajan_34688, C.cajan_34704, C.cajan_34740, C.cajan_34777, C.cajan_34798, C.cajan_34817, C.cajan_34857, C.cajan_34904, C.cajan_34924, C.cajan_34926, C.cajan_34937, C.cajan_34951, C.cajan_34952, C.cajan_34992, C.cajan_35046,
C.cajan_35054, C.cajan_35125, C.cajan_35156, C.cajan_35195, C.cajan_35237, C.cajan_35240, C.cajan_35267, C.cajan_35278, C.cajan_35305, C.cajan_35350, C.cajan_35363, C.cajan_35400, C.cajan_35404, C.cajan_35412, C.cajan_35473, C.cajan_35494, C.cajan_35495, C.cajan_35566, C.cajan_35571, C.cajan_35576, C.cajan_35583, C.cajan_35622, C.cajan_35676, C.cajan_35683, C.cajan_35687,
C.cajan_35693, C.cajan_35760, C.cajan_35847, C.cajan_35849, C.cajan_35974, C.cajan_35997, C.cajan_36022, C.cajan_36034, C.cajan_36068, C.cajan_36094, C.cajan_36098, C.cajan_36172, C.cajan_36177, C.cajan_36179, C.cajan_36254, C.cajan_36256, C.cajan_36287, C.cajan_36289, C.cajan_36299, C.cajan_36351, C.cajan_36387, C.cajan_36573, C.cajan_36612, C.cajan_36629, C.cajan_36642,
C.cajan_36687, C.cajan_36765, C.cajan_36792, C.cajan_36795, C.cajan_36823, C.cajan_36838, C.cajan_36873, C.cajan_36950, C.cajan_36952, C.cajan_36966, C.cajan_37006, C.cajan_37015, C.cajan_37051, C.cajan_37103, C.cajan_37149, C.cajan_37208, C.cajan_37212, C.cajan_37213, C.cajan_37281, C.cajan_37313, C.cajan_37337, C.cajan_37354, C.cajan_37399, C.cajan_37421, C.cajan_37433,
C.cajan_37466, C.cajan_37489, C.cajan_37498, C.cajan_37560, C.cajan_37564, C.cajan_37582, C.cajan_37671, C.cajan_37688, C.cajan_37689, C.cajan_37699, C.cajan_37731, C.cajan_37732, C.cajan_37758, C.cajan_37778, C.cajan_37784, C.cajan_37820, C.cajan_37846, C.cajan_37850, C.cajan_37858, C.cajan_37872, C.cajan_37901, C.cajan_37921, C.cajan_37934, C.cajan_37935, C.cajan_37938,
C.cajan_37939, C.cajan_38013, C.cajan_38022, C.cajan_38043, C.cajan_38099, C.cajan_38156, C.cajan_38186, C.cajan_38208, C.cajan_38221, C.cajan_38223, C.cajan_38272, C.cajan_38297, C.cajan_38304, C.cajan_38312, C.cajan_38335, C.cajan_38376, C.cajan_38416, C.cajan_38437, C.cajan_38449, C.cajan_38497, C.cajan_38504, C.cajan_38506, C.cajan_38528, C.cajan_38551, C.cajan_38571,
C.cajan_38596, C.cajan_38603, C.cajan_38619, C.cajan_38729, C.cajan_38734, C.cajan_38775, C.cajan_38797, C.cajan_38808, C.cajan_38830, C.cajan_38840, C.cajan_38844, C.cajan_38862, C.cajan_38877, C.cajan_38878, C.cajan_38885, C.cajan_38927, C.cajan_38955, C.cajan_38966, C.cajan_39004, C.cajan_39111, C.cajan_39136, C.cajan_39183, C.cajan_39202, C.cajan_39220, C.cajan_39256,
C.cajan_39333, C.cajan_39337, C.cajan_39363, C.cajan_39366, C.cajan_39368, C.cajan_39393, C.cajan_39403, C.cajan_39405, C.cajan_39413, C.cajan_39450, C.cajan_39495, C.cajan_39524, C.cajan_39529, C.cajan_39542, C.cajan_39568, C.cajan_39569, C.cajan_39587, C.cajan_39687, C.cajan_39724, C.cajan_39739, C.cajan_39851, C.cajan_39893, C.cajan_39901, C.cajan_39922, C.cajan_39933,
C.cajan_39937, C.cajan_39950, C.cajan_39980, C.cajan_39998, C.cajan_40013, C.cajan_40031, C.cajan_40070, C.cajan_40231, C.cajan_40270, C.cajan_40282, C.cajan_40321, C.cajan_40351, C.cajan_40379, C.cajan_40411, C.cajan_40463, C.cajan_40473, C.cajan_40496, C.cajan_40501, C.cajan_40551, C.cajan_40591, C.cajan_40742, C.cajan_40751, C.cajan_40785, C.cajan_40790, C.cajan_40806,
C.cajan_40893, C.cajan_40897, C.cajan_40961, C.cajan_40968, C.cajan_41038, C.cajan_41107, C.cajan_41171, C.cajan_41188, C.cajan_41219, C.cajan_41224, C.cajan_41436, C.cajan_41448, C.cajan_41462, C.cajan_41518, C.cajan_41523, C.cajan_41533, C.cajan_41593, C.cajan_41603, C.cajan_41604, C.cajan_41618, C.cajan_41649, C.cajan_41682, C.cajan_41735, C.cajan_41756, C.cajan_41797,
C.cajan_41803, C.cajan_41815, C.cajan_41944, C.cajan_42063, C.cajan_42065, C.cajan_42071, C.cajan_42086, C.cajan_42088, C.cajan_42126, C.cajan_42150, C.cajan_42164, C.cajan_42198, C.cajan_42284, C.cajan_42312, C.cajan_42335, C.cajan_42337, C.cajan_42378, C.cajan_42401, C.cajan_42406, C.cajan_42429, C.cajan_42477, C.cajan_42480, C.cajan_42505, C.cajan_42510, C.cajan_42543,
C.cajan_42571, C.cajan_42614, C.cajan_42648, C.cajan_42665, C.cajan_42693, C.cajan_42719, C.cajan_42745, C.cajan_42748, C.cajan_42754, C.cajan_42756, C.cajan_42794, C.cajan_42803, C.cajan_42814, C.cajan_42834, C.cajan_42933, C.cajan_43075, C.cajan_43098, C.cajan_43125, C.cajan_43150, C.cajan_43170, C.cajan_43182, C.cajan_43189, C.cajan_43202, C.cajan_43211, C.cajan_43214,
C.cajan_43215, C.cajan_43235, C.cajan_43312, C.cajan_43345, C.cajan_43346, C.cajan_43347, C.cajan_43385, C.cajan_43397, C.cajan_43406, C.cajan_43407, C.cajan_43409, C.cajan_43410, C.cajan_43444, C.cajan_43445, C.cajan_43506, C.cajan_43509, C.cajan_43531, C.cajan_43533, C.cajan_43606, C.cajan_43609, C.cajan_43698, C.cajan_43745, C.cajan_43903, C.cajan_44008, C.cajan_44031,
C.cajan_44037, C.cajan_44039, C.cajan_44042, C.cajan_44057, C.cajan_44123, C.cajan_44133, C.cajan_44147, C.cajan_44154, C.cajan_44170, C.cajan_44175, C.cajan_44229, C.cajan_44287, C.cajan_44290, C.cajan_44342, C.cajan_44348, C.cajan_44357, C.cajan_44364, C.cajan_44429, C.cajan_44436, C.cajan_44500, C.cajan_44525, C.cajan_44557, C.cajan_44568, C.cajan_44601, C.cajan_44613,
C.cajan_44651, C.cajan_44717, C.cajan_44743, C.cajan_44752, C.cajan_44772, C.cajan_44779, C.cajan_44796, C.cajan_44836, C.cajan_44856, C.cajan_44970, C.cajan_45002, C.cajan_45106, C.cajan_45129, C.cajan_45187, C.cajan_45203, C.cajan_45212, C.cajan_45242, C.cajan_45258, C.cajan_45490, C.cajan_45507, C.cajan_45553, C.cajan_45560, C.cajan_45575, C.cajan_45593, C.cajan_45621,
C.cajan_45636, C.cajan_45692, C.cajan_45720, C.cajan_45740, C.cajan_45784, C.cajan_45818, C.cajan_45834, C.cajan_45876, C.cajan_45878, C.cajan_45887, C.cajan_45928, C.cajan_45940, C.cajan_45960, C.cajan_45978, C.cajan_46195, C.cajan_46225, C.cajan_46229, C.cajan_46285, C.cajan_46287, C.cajan_46327, C.cajan_46355, C.cajan_46356, C.cajan_46370, C.cajan_46415, C.cajan_46477,
C.cajan_46504, C.cajan_46509, C.cajan_46540, C.cajan_46545, C.cajan_46556, C.cajan_46558, C.cajan_46577, C.cajan_46587, C.cajan_46609, C.cajan_46611, C.cajan_46652, C.cajan_46772, C.cajan_46873, C.cajan_46912, C.cajan_46943, C.cajan_46956, C.cajan_47031, C.cajan_47043, C.cajan_47050, C.cajan_47074, C.cajan_47104, C.cajan_47133, C.cajan_47145, C.cajan_47146, C.cajan_47211,
C.cajan_47268, C.cajan_47280, C.cajan_47318, C.cajan_47360, C.cajan_47362, C.cajan_47483, C.cajan_47509, C.cajan_47514, C.cajan_47590, C.cajan_47672, C.cajan_47691, C.cajan_47702, C.cajan_47711, C.cajan_47730, C.cajan_47731, C.cajan_47733, C.cajan_47746, C.cajan_47765, C.cajan_47847, C.cajan_47857, C.cajan_47876, C.cajan_48082, C.cajan_48210, C.cajan_48236, C.cajan_48258,
C.cajan_48349, C.cajan_48432, C.cajan_48435, C.cajan_48519, C.cajan_48539, C.cajan_48540, C.cajan_48565, C.cajan_48574, C.cajan_48629, C.cajan_48680
